MapMan bin: RNA processing > pre-mRNA splicing > spliceosome-associated non-snRNP MOS4-associated complex (MAC) > associated components > component MAC7
Species: Carpinus fangiana
Database: MapMan bin assignment (PLAZA 5.0)
Identifier: 16.2.5.2.3
Parent bin: RNA processing > pre-mRNA splicing > spliceosome-associated non-snRNP MOS4-associated complex (MAC) > associated components

Genes assigned to this bin (2):
- Cfa010865
- Cfa026287
